Salivary secretion - Saimiri boliviensis boliviensis (Bolivian squirrel monkey)
KEGG pathway sbq04970
Organism: Saimiri boliviensis boliviensis (Bolivian squirrel monkey) (Eukaryotes > Animals > Mammals > Primates)
Derived from the reference map by orthology, which does not show that the pathway is active here.
Class: Organismal Systems > Digestive system

Interactions and regulation (reference wiring, genes placed by orthology):
Key: -> activation, -| inhibition, => induced expression, =| repressed expression, --- binding, -+- dissociation, ..> indirect effect, -/- lost interaction, ... state change.
L-Noradrenaline -> ADRB2/ADRB3; ADRA1A/ADRA1B/ADRA1D
ADRB2/ADRB3 -> GNAS/104652116 [GNAS]
GNAS/104652116 [GNAS] -> ADCY1 group (ADCY1, ADCY2, ADCY3, ADCY4, ADCY5, ADCY6, ADCY7, ADCY8, ADCY9)
ADCY1 group -> 3',5'-Cyclic AMP
3',5'-Cyclic AMP -> PRKACA group (PRKACA, PRKACG, PRKACB, 101034152 [PKA])
PRKACA group ..> VAMP2
ADRA1A/ADRA1B/ADRA1D -> GNAQ
GNAQ -> PLCB3 group (PLCB3, PLCB4, PLCB1, PLCB2)
PLCB3 group -> Diacylglycerol; D-myo-Inositol 1,4,5-trisphosphate
Diacylglycerol -> PRKCA/PRKCB/PRKCG
D-myo-Inositol 1,4,5-trisphosphate -> ITPR1/ITPR2/ITPR3
Acetylcholine -> CHRM3
CHRM3 -> GNAQ
Calcium cation -> CALM3 group (CALM3, CALML4, CALML3, CALML5, CALML6, CALM2, CALM1, 101031785 [CALM])
Calcium cation ..> KCNN4; KCNMA1; BEST2; AQP5
CALM3 group -> NOS1
NOS1 -> Nitric oxide
Nitric oxide -> GUCY1A3 group (GUCY1A3, GUCY1A2, GUCY1B3, 101027848 [GUCY1B])
GUCY1A3 group -> 3',5'-Cyclic GMP
3',5'-Cyclic GMP -> PRKG1/PRKG2
PRKG1/PRKG2 -> CD38/BST1
CD38/BST1 -> Cyclic ADP-ribose
Cyclic ADP-ribose -> RYR3
AQP5 ... AQP5

Genes:
101046653: pancreatic alpha-amylase-like [K01176; EC 3.2.1.1]
CD38 (101036203): ADP-ribosyl cyclase/cyclic ADP-ribose hydrolase 1 [K01242; EC 3.2.2.6, 2.4.99.20]
FXYD2 (104650672): sodium/potassium-transporting ATPase subunit gamma isoform X1 [K01538]
101035314: sodium/potassium-transporting ATPase subunit alpha-4 [K01539; EC 7.2.2.13]
ATP1A2 (101035941): sodium/potassium-transporting ATPase subunit alpha-2 [K01539; EC 7.2.2.13]
ATP1A1 (101041249): sodium/potassium-transporting ATPase subunit alpha-1 [K01539; EC 7.2.2.13]
ATP1A3 (101044048): sodium/potassium-transporting ATPase subunit alpha-3 [K01539; EC 7.2.2.13]
ATP1B3 (101028686): sodium/potassium-transporting ATPase subunit beta-3 [K01540]
ATP1B2 (101044391): sodium/potassium-transporting ATPase subunit beta-2 [K01540]
ATP1B1 (101053320): sodium/potassium-transporting ATPase subunit beta-1 [K01540]
101053553: LOW QUALITY PROTEIN: sodium/potassium-transporting ATPase subunit beta-3-like [K01540]
ATP1B4 (101053863): protein ATP1B4 isoform X2 [K01540]
CALM3 (101029957): calmodulin [K02183]
101031785: calmodulin-alpha-like [K02183]
CALML4 (101036413): LOW QUALITY PROTEIN: calmodulin-like protein 4 [K02183]
CALML3 (101039332): calmodulin-like protein 3 [K02183]
CALML5 (101039863): calmodulin-like protein 5 [K02183]
CALML6 (101041174): calmodulin-like protein 6 isoform X2 [K02183]
CALM2 (101047982): calmodulin [K02183]
CALM1 (101049022): LOW QUALITY PROTEIN: calmodulin [K02183]
PRKCA (101046010): protein kinase C alpha type isoform X1 [K02677; EC 2.7.11.13]
CHRM3 (101051843): muscarinic acetylcholine receptor M3 [K04131]
ADRA1A (101030040): alpha-1A adrenergic receptor isoform X2 [K04135]
ADRA1B (101040811): alpha-1B adrenergic receptor [K04136]
ADRA1D (101050070): alpha-1D adrenergic receptor [K04137]
ADRB2 (101034868): beta-2 adrenergic receptor isoform X1 [K04142]
ADRB3 (101029188): LOW QUALITY PROTEIN: beta-3 adrenergic receptor [K04143]
101034152: cAMP-dependent protein kinase catalytic subunit gamma-like [K04345; EC 2.7.11.11]
PRKACA (101036705): cAMP-dependent protein kinase catalytic subunit alpha isoform X1 [K04345; EC 2.7.11.11]
PRKACG (101043989): cAMP-dependent protein kinase catalytic subunit gamma isoform X1 [K04345; EC 2.7.11.11]
PRKACB (101047300): cAMP-dependent protein kinase catalytic subunit beta isoform X1 [K04345; EC 2.7.11.11]
GNAS (101043452): guanine nucleotide-binding protein G(s) subunit alpha isoforms XLas isoform X1 [K04632]
104652116: neuroendocrine secretory protein 55 [K04632]
GNAQ (101051855): guanine nucleotide-binding protein G(q) subunit alpha [K04634]
KCNMA1 (101035009): calcium-activated potassium channel subunit alpha-1 isoform X11 [K04936]
KCNN4 (101043213): intermediate conductance calcium-activated potassium channel protein 4 isoform X1 [K04945]
ITPR1 (101029556): inositol 1,4,5-trisphosphate receptor type 1 isoform X1 [K04958]
ITPR2 (101049881): inositol 1,4,5-trisphosphate receptor type 2 [K04959]
ITPR3 (101048916): inositol 1,4,5-trisphosphate receptor type 3 [K04960]
RYR3 (101038051): ryanodine receptor 3 [K04963]
TRPV6 (101038027): transient receptor potential cation channel subfamily V member 6 isoform X3 [K04975]
SLC9A1 (101042099): sodium/hydrogen exchanger 1 [K05742]
ATP2B3 (101028696): plasma membrane calcium-transporting ATPase 3 isoform X6 [K05850; EC 7.2.2.10]
ATP2B2 (101032189): plasma membrane calcium-transporting ATPase 2 isoform X1 [K05850; EC 7.2.2.10]
ATP2B4 (101033947): plasma membrane calcium-transporting ATPase 4 isoform X2 [K05850; EC 7.2.2.10]
ATP2B1 (101049275): plasma membrane calcium-transporting ATPase 1 isoform X2 [K05850; EC 7.2.2.10]
PLCB3 (101029401): 1-phosphatidylinositol 4,5-bisphosphate phosphodiesterase beta-3 [K05858; EC 3.1.4.11]
PLCB4 (101046851): 1-phosphatidylinositol 4,5-bisphosphate phosphodiesterase beta-4 isoform X3 [K05858; EC 3.1.4.11]
PLCB1 (101047168): 1-phosphatidylinositol 4,5-bisphosphate phosphodiesterase beta-1 isoform X2 [K05858; EC 3.1.4.11]
PLCB2 (101052271): 1-phosphatidylinositol 4,5-bisphosphate phosphodiesterase beta-2 isoform X1 [K05858; EC 3.1.4.11]
PRKG1 (101043597): cGMP-dependent protein kinase 1 isoform X1 [K07376; EC 2.7.11.12]
ADCY1 (101027981): adenylate cyclase type 1 isoform X1 [K08041; EC 4.6.1.1]
ADCY2 (101043334): adenylate cyclase type 2 [K08042; EC 4.6.1.1]
ADCY3 (101040601): adenylate cyclase type 3 [K08043; EC 4.6.1.1]
ADCY4 (101044688): adenylate cyclase type 4 isoform X2 [K08044; EC 4.6.1.1]
ADCY5 (101049747): adenylate cyclase type 5 isoform X1 [K08045; EC 4.6.1.1]
ADCY6 (101037803): adenylate cyclase type 6 isoform X2 [K08046; EC 4.6.1.1]
ADCY7 (101032672): adenylate cyclase type 7 isoform X1 [K08047; EC 4.6.1.1]
ADCY8 (101034552): adenylate cyclase type 8 [K08048; EC 4.6.1.1]
ADCY9 (101052034): adenylate cyclase type 9 isoform X2 [K08049; EC 4.6.1.1]
AQP5 (101027808): aquaporin-5 [K09867]
SLC12A2 (101043035): solute carrier family 12 member 2 [K10951]
GUCY1A3 (101040779): guanylate cyclase soluble subunit alpha-3 isoform X1 [K12318; EC 4.6.1.2]
GUCY1A2 (101040955): guanylate cyclase soluble subunit alpha-2 [K12318; EC 4.6.1.2]
101027848: guanylate cyclase soluble subunit beta [K12319; EC 4.6.1.2]
GUCY1B3 (101040246): guanylate cyclase soluble subunit beta-1 isoform X2 [K12319; EC 4.6.1.2]
LPO (101046421): lactoperoxidase [K12550; EC 1.11.1.7]
NOS1 (101034544): nitric oxide synthase, brain [K13240; EC 1.14.13.39]
VAMP2 (101050658): vesicle-associated membrane protein 2 isoform X2 [K13504]
SLC4A2 (101035155): solute carrier family 4 (anion exchanger), member 2 [K13855]
BEST2 (101047652): bestrophin-2 [K13879]
CST3 (101050202): cystatin-C [K13899]
104652104: cystatin-C-like [K13899]
101034091: LOW QUALITY PROTEIN: cystatin-S [K13900]
CST5 (101033770): cystatin-D [K13901]
MUC5B (101031151): mucin-5B [K13908]
MUC5AC (104650135): mucin-5AC [K13908]
MUC7 (101037069): mucin-7 [K13909]
101029096: deleted in malignant brain tumors 1 protein [K13912]
DMBT1 (101030059): deleted in malignant brain tumors 1 protein [K13912]
LYZ (101042267): lysozyme C [K13915; EC 3.2.1.17]
CAMP (101039558): cathelicidin antimicrobial peptide [K13916]
BST1 (101035567): ADP-ribosyl cyclase/cyclic ADP-ribose hydrolase 2 [K18152; EC 3.2.2.6, 2.4.99.20]
PRKG2 (101033123): cGMP-dependent protein kinase 2 isoform X1 [K19477; EC 2.7.11.12]
PRKCB (101039384): protein kinase C beta type isoform X1 [K19662; EC 2.7.11.13]
PRKCG (101032613): protein kinase C gamma type [K19663; EC 2.7.11.13]
